Organism: Photobacterium proteolyticum. Proteins placed by automatic annotation (unreviewed entries).

Sub-pathway: betaine from betaine aldehyde
Step 1 of 1: betaine-aldehyde dehydrogenase (EC 1.2.1.8); choline dehydrogenase (EC 1.1.99.1). Genes: betA (BIT28_07185, A0A1Q9GEX6)
  betaine aldehyde + NAD(+) + H2O = glycine betaine + NADH + 2 H(+) [RHEA:15305]
  choline + A = betaine aldehyde + AH2 [RHEA:17433]
Step 1 of 1: betaine-aldehyde dehydrogenase (EC 1.2.1.8). Genes: betB (BIT28_07180, A0A1Q9GF20)
  betaine aldehyde + NAD(+) + H2O = glycine betaine + NADH + 2 H(+) [RHEA:15305]
  betaine aldehyde + NADP(+) + H2O = glycine betaine + NADPH + 2 H(+) [RHEA:30067]

Not placed at a step:
Other members. Genes: betI (BIT28_07175, A0A1Q9GEX9)

Pathway: betaine biosynthesis via choline pathway (amine and polyamine biosynthesis) in Photobacterium proteolyticum.
